A KEGG organism pathway
Organism: Acinetobacter portensis (Prokaryotes > Bacteria > other Gammaproteobacteria > Acinetobacter)
The steps and any description are KEGG's general ones. This genome's genes are matched to them by orthology.

Genes
* MZO21_04645: serine acetyltransferase [K00640; EC 2.3.1.30]
* cysE (MZO21_05585): serine O-acetyltransferase [K00640; EC 2.3.1.30]

The pathway described above: Exopolysaccharide biosynthesis - Acinetobacter portensis
KEGG pathway apot00543
Class: Metabolism > Glycan biosynthesis and metabolism
